Transport, Inner Membrane in Sulfurivirga caldicuralii DSM 17737
Subsystem of EMBL GEMs Sulfurivirga caldicuralii DSM 17737, a genome-scale metabolic model of Sulfurivirga caldicuralii DSM 17737. It holds 96 reactions and 16 genes.
The model file names no subsystems; reactions are grouped by the subsystem or pathway that their identifiers have in BiGG, VMH, KEGG or MetaCyc, so a group may be only a fragment of its pathway.

1. 1,2 diacylglycerol transport via flipping (periplasm to cytoplasm, n-C16:1)
   1,2-Diacyl-sn-glycerol (dihexadec-9-enoyl, n-C16:1) [periplasm] => 1,2-Diacyl-sn-glycerol (dihexadec-9-enoyl, n-C16:1) [cytosol]

2. 1,2 diacylglycerol transport via flipping (periplasm to cytoplasm, n-C18:1)
   1,2-Diacyl-sn-glycerol (dioctadec-11-enoyl, n-C18:1) [periplasm] => 1,2-Diacyl-sn-glycerol (dioctadec-11-enoyl, n-C18:1) [cytosol]

3. 2-Acyl-sn-glycero-3-phosphoethanolamine (n-C12:0) transporter via facilitated diffusion (periplasm)
   2-Acyl-sn-glycero-3-phosphoethanolamine (n-C12:0) [periplasm] => 2-Acyl-sn-glycero-3-phosphoethanolamine (n-C12:0) [cytosol]

4. 2-Acyl-sn-glycero-3-phosphoethanolamine (n-C14:0) transporter via facilitated diffusion (periplasm)
   2-Acyl-sn-glycero-3-phosphoethanolamine (n-C14:0) [periplasm] => 2-Acyl-sn-glycero-3-phosphoethanolamine (n-C14:0) [cytosol]

5. 2-Acyl-sn-glycero-3-phosphoethanolamine (n-C14:1) transporter via facilitated diffusion (periplasm)
   2-Acyl-sn-glycero-3-phosphoethanolamine (n-C14:1) [periplasm] => 2-Acyl-sn-glycero-3-phosphoethanolamine (n-C14:1) [cytosol]

6. 2-Acyl-sn-glycero-3-phosphoethanolamine (n-C16:0) transporter via facilitated diffusion (periplasm)
   2-Acyl-sn-glycero-3-phosphoethanolamine (n-C16:0) [periplasm] => 2-Acyl-sn-glycero-3-phosphoethanolamine (n-C16:0) [cytosol]

7. 2-Acyl-sn-glycero-3-phosphoethanolamine (n-C16:1) transporter via facilitated diffusion (periplasm)
   2-Acyl-sn-glycero-3-phosphoethanolamine (n-C16:1) [periplasm] => 2-Acyl-sn-glycero-3-phosphoethanolamine (n-C16:1) [cytosol]

8. 2-Acyl-sn-glycero-3-phosphoethanolamine (n-C18:0) transporter via facilitated diffusion (periplasm)
   2-Acyl-sn-glycero-3-phosphoethanolamine (n-C18:0) [periplasm] => 2-Acyl-sn-glycero-3-phosphoethanolamine (n-C18:0) [cytosol]

9. 2-Acyl-sn-glycero-3-phosphoethanolamine (n-C18:1) transporter via facilitated diffusion (periplasm)
   2-Acyl-sn-glycero-3-phosphoethanolamine (n-C18:1) [periplasm] => 2-Acyl-sn-glycero-3-phosphoethanolamine (n-C18:1) [cytosol]

10. 2-Acyl-sn-glycero-3-phosphoglycerol (n-C12:0) transporter via facilitated diffusion (periplasm)
   2-Acyl-sn-glycero-3-phosphoglycerol (n-C12:0) [periplasm] => 2-Acyl-sn-glycero-3-phosphoglycerol (n-C12:0) [cytosol]

11. 2-Acyl-sn-glycero-3-phosphoglycerol (n-C14:0) transporter via facilitated diffusion (periplasm)
   2-Acyl-sn-glycero-3-phosphoglycerol (n-C14:0) [periplasm] => 2-Acyl-sn-glycero-3-phosphoglycerol (n-C14:0) [cytosol]

12. 2-Acyl-sn-glycero-3-phosphoglycerol (n-C14:1) transporter via facilitated diffusion (periplasm)
   2-Acyl-sn-glycero-3-phosphoglycerol (n-C14:1) [periplasm] => 2-Acyl-sn-glycero-3-phosphoglycerol (n-C14:1) [cytosol]

13. 2-Acyl-sn-glycero-3-phosphoglycerol (n-C16:0) transporter via facilitated diffusion (periplasm)
   2-Acyl-sn-glycero-3-phosphoglycerol (n-C16:0) [periplasm] => 2-Acyl-sn-glycero-3-phosphoglycerol (n-C16:0) [cytosol]

14. 2-Acyl-sn-glycero-3-phosphoglycerol (n-C16:1) transporter via facilitated diffusion (periplasm)
   2-Acyl-sn-glycero-3-phosphoglycerol (n-C16:1) [periplasm] => 2-Acyl-sn-glycero-3-phosphoglycerol (n-C16:1) [cytosol]

15. 2-Acyl-sn-glycero-3-phosphoglycerol (n-C18:0) transporter via facilitated diffusion (periplasm)
   2-Acyl-sn-glycero-3-phosphoglycerol (n-C18:0) [periplasm] => 2-Acyl-sn-glycero-3-phosphoglycerol (n-C18:0) [cytosol]

16. 2-Acyl-sn-glycero-3-phosphoglycerol (n-C18:1) transporter via facilitated diffusion (periplasm)
   2-Acyl-sn-glycero-3-phosphoglycerol (n-C18:1) [periplasm] => 2-Acyl-sn-glycero-3-phosphoglycerol (n-C18:1) [cytosol]

17. D Glycerate 2 phosphate phosphate antiporter periplasm
   Phosphate [cytosol] + D-Glycerate 2-phosphate [periplasm] => D-Glycerate 2-phosphate [cytosol] + Phosphate [periplasm]

18. 3 Phospho D glycerate phosphate antiporter periplasm
   Phosphate [cytosol] + 3-Phospho-D-glycerate [periplasm] => 3-Phospho-D-glycerate [cytosol] + Phosphate [periplasm]

19. 4 hydroxyphenylacetate transport in via proton symport periplasm
   H+ [periplasm] + 4-Hydroxyphenylacetate [periplasm] => H+ [cytosol] + 4-Hydroxyphenylacetate [cytosol]

20. 4-hydroxy-L-threonine transport
   H+ [periplasm] + 4-Hydroxy-L-threonine [periplasm] <=> 4-Hydroxy-L-threonine [cytosol] + H+ [cytosol]

21. Acetaldehyde reversible transport (periplasm)
   Acetaldehyde [periplasm] <=> Acetaldehyde [cytosol]
   Genes: none (spontaneous)

22. Cisaconitate transport periplasm
   Cis-Aconitate [periplasm] => Cis-Aconitate [cytosol]

23. Acetate reversible transport via proton symport (periplasm)
   Acetate [periplasm] + H+ [periplasm] <=> Acetate [cytosol] + H+ [cytosol]
   Genes: WP_074201346.1

24. Na+/Acetate symport (periplasm)
   Acetate [periplasm] + Sodium [periplasm] <=> Acetate [cytosol] + Sodium [cytosol]
   Genes: WP_074201346.1

25. D-alanyl-D-alanine (DalaDala) transport via ABC system (periplasm)
   ATP [cytosol] + H2O [cytosol] + D-Alanyl-D-alanine [periplasm] => ADP [cytosol] + D-Alanyl-D-alanine [cytosol] + H+ [cytosol] + Phosphate [cytosol]

26. Arsenite efflux via ATP hydrolysis (periplasm), EC 3.6.3.16
   Arsenite [cytosol] + ATP [cytosol] + H2O [cytosol] => ADP [cytosol] + H+ [cytosol] + Phosphate [cytosol] + Arsenite [periplasm]
   Genes: WP_074200732.1

27. Arsenate reversible transport via symport (periplasm)
   H+ [periplasm] + Arsenate [periplasm] <=> Arsenate [cytosol] + H+ [cytosol]

28. L-aspartate transport in via proton symport (periplasm)
   L-Aspartate [periplasm] + H+ [periplasm] => L-Aspartate [cytosol] + H+ [cytosol]
   Genes: WP_074201418.1

29. Butyrate transport via proton symport, reversible (periplasm)
   Butyrate (n-C4:0) [periplasm] + H+ [periplasm] <=> Butyrate (n-C4:0) [cytosol] + H+ [cytosol]
   Genes: WP_074201346.1

30. Butyrate transport via sodium symport (periplasm)
   Butyrate (n-C4:0) [periplasm] + Sodium [periplasm] => Butyrate (n-C4:0) [cytosol] + Sodium [cytosol]
   Genes: WP_074201346.1

31. CO2 transporter via diffusion (periplasm)
   CO2 [periplasm] <=> CO2 [cytosol]
   Genes: none (spontaneous)

32. L-cysteine export via ABC system (cytoplasm to periplasm), EC 3.6.3.21
   ATP [cytosol] + L-Cysteine [cytosol] + H2O [cytosol] => ADP [cytosol] + H+ [cytosol] + Phosphate [cytosol] + L-Cysteine [periplasm]
   Genes: WP_074200482.1 and WP_084188284.1

33. D-alanine transport in via proton symport (periplasm)
   D-Alanine [periplasm] + H+ [periplasm] => D-Alanine [cytosol] + H+ [cytosol]

34. D-arabinose transport via proton symport (periplasm)
   H+ [periplasm] + D Arabinose [periplasm] => H+ [cytosol] + D Arabinose [cytosol]

35. Deoxy D ribose transport via proton symport periplasm
   H+ [periplasm] + Deoxyribose [periplasm] <=> H+ [cytosol] + Deoxyribose [cytosol]

36. 1-deoxy-d-xyluose transport
   H+ [periplasm] + 1-deoxy-D-xylulose [periplasm] => 1-deoxy-D-xylulose [cytosol] + H+ [cytosol]

37. Ethanol reversible transport via diffusion (periplasm)
   Ethanol [periplasm] <=> Ethanol [cytosol]
   Genes: none (spontaneous)

38. Formaldehyde transport via diffusion (periplasm)
   Formaldehyde [periplasm] <=> Formaldehyde [cytosol]
   Genes: none (spontaneous)

39. Iron (II) transport via ABC system (GTP) (periplasm)
   GTP [cytosol] + H2O [cytosol] + Fe2+ [periplasm] => Fe2+ [cytosol] + GDP [cytosol] + H+ [cytosol] + Phosphate [cytosol]
   Genes: WP_074201713.1

40. Iron (III) transport via ABC system (GTP) (periplasm)
   GTP [cytosol] + H2O [cytosol] + Fe3+ [periplasm] => Fe3+ [cytosol] + GDP [cytosol] + H+ [cytosol] + Phosphate [cytosol]
   Genes: WP_074201713.1

41. Enterochelin transport2 via ABC system periplasm
   ATP [cytosol] + Enterochelin [cytosol] + H2O [cytosol] => ADP [cytosol] + H+ [cytosol] + Phosphate [cytosol] + Enterochelin [periplasm]
   Genes: WP_084188284.1

42. Formamide transport
   Formamide [cytosol] <=> Formamide [periplasm]

43. D-glucuronate transport via proton symport, reversible (periplasm)
   D-Glucuronate [periplasm] + H+ [periplasm] <=> D-Glucuronate [cytosol] + H+ [cytosol]

44. L-glutamate transport via proton symport, reversible (periplasm)
   L-Glutamate [periplasm] + H+ [periplasm] <=> L-Glutamate [cytosol] + H+ [cytosol]
   Genes: WP_074201418.1

45. Glycerol-3-phosphate : phosphate antiporter (periplasm)
   Phosphate [cytosol] + Glycerol 3-phosphate [periplasm] => Glycerol 3-phosphate [cytosol] + Phosphate [periplasm]

46. Glycerol transport via channel (periplasm)
   Glycerol [cytosol] <=> Glycerol [periplasm]
   Genes: none (spontaneous)

47. Guanine transport via diffusion (periplasm)
   Guanine [periplasm] <=> Guanine [cytosol]

48. H2O transport via diffusion (periplasm)
   H2O [periplasm] <=> H2O [cytosol]
   Genes: none (spontaneous)

49. Hydrogen transport diffusion (periplasm)
   H2 [periplasm] <=> H2 [cytosol]
   Genes: none (spontaneous)

50. Hypoxanthine transport (periplasm)
   Hypoxanthine [periplasm] <=> Hypoxanthine [cytosol]

51. ICITt kt
   H+ [periplasm] + Isocitrate [periplasm] <=> H+ [cytosol] + Isocitrate [cytosol]

52. L-isoleucine reversible transport via proton symport (periplasm)
   H+ [periplasm] + L-Isoleucine [periplasm] <=> H+ [cytosol] + L-Isoleucine [cytosol]

53. KDO(2)-lipid IV A transport via ABC system (periplasm)
   ATP [cytosol] + H2O [cytosol] + KDO(2)-lipid IV(A) [cytosol] => ADP [cytosol] + H+ [cytosol] + Phosphate [cytosol] + KDO(2)-lipid IV(A) [periplasm]
   Genes: WP_074200797.1 or WP_074201008.1

54. Methanol reversible transport via diffusion (periplasm)
   Methanol [periplasm] <=> Methanol [cytosol]
   Genes: none (spontaneous)

55. Manganese (Mn+2) transport in via proton symport (periplasm)
   H+ [periplasm] + Mn2+ [periplasm] => H+ [cytosol] + Mn2+ [cytosol]
   Genes: WP_074201772.1

56. Oxaloacetate transport via proton symport 2 H  periplasm
   2 H+ [periplasm] + Oxaloacetate [periplasm] => 2 H+ [cytosol] + Oxaloacetate [cytosol]

57. Oxalate:Formate antiporter (periplasm)
   Formate [cytosol] + Oxalate [periplasm] <=> Oxalate [cytosol] + Formate [periplasm]

58. Phosphatidate transport via ABC system (n-C12:0, periplasm)
   ATP [cytosol] + H2O [cytosol] + 1,2-didodecanoyl-sn-glycerol 3-phosphate [cytosol] => ADP [cytosol] + H+ [cytosol] + Phosphate [cytosol] + 1,2-didodecanoyl-sn-glycerol 3-phosphate [periplasm]
   Genes: WP_074200797.1 or WP_074201008.1

59. Phosphatidate transport via ABC system (n-C14:0, periplasm)
   ATP [cytosol] + H2O [cytosol] + 1,2-ditetradecanoyl-sn-glycerol 3-phosphate [cytosol] => ADP [cytosol] + H+ [cytosol] + Phosphate [cytosol] + 1,2-ditetradecanoyl-sn-glycerol 3-phosphate [periplasm]
   Genes: WP_074200797.1 or WP_074201008.1

60. Phosphatidate transport via ABC system (n-C14:1, periplasm)
   ATP [cytosol] + H2O [cytosol] + 1,2-ditetradec-7-enoyl-sn-glycerol 3-phosphate [cytosol] => ADP [cytosol] + H+ [cytosol] + Phosphate [cytosol] + 1,2-ditetradec-7-enoyl-sn-glycerol 3-phosphate [periplasm]
   Genes: WP_074200797.1 or WP_074201008.1

61. Phosphatidate transport via ABC system (n-C16:0, periplasm)
   ATP [cytosol] + H2O [cytosol] + 1,2-dihexadecanoyl-sn-glycerol 3-phosphate [cytosol] => ADP [cytosol] + H+ [cytosol] + Phosphate [cytosol] + 1,2-dihexadecanoyl-sn-glycerol 3-phosphate [periplasm]
   Genes: WP_074200797.1 or WP_074201008.1

62. Phosphatidate transport via ABC system (n-C16:1, periplasm)
   ATP [cytosol] + H2O [cytosol] + 1,2-dihexadec-9-enoyl-sn-glycerol 3-phosphate [cytosol] => ADP [cytosol] + H+ [cytosol] + Phosphate [cytosol] + 1,2-dihexadec-9-enoyl-sn-glycerol 3-phosphate [periplasm]
   Genes: WP_074200797.1 or WP_074201008.1

63. Phosphatidate transport via ABC system (n-C18:0, periplasm)
   ATP [cytosol] + H2O [cytosol] + 1,2-dioctadecanoyl-sn-glycerol 3-phosphate [cytosol] => ADP [cytosol] + H+ [cytosol] + Phosphate [cytosol] + 1,2-dioctadecanoyl-sn-glycerol 3-phosphate [periplasm]
   Genes: WP_074200797.1 or WP_074201008.1

64. Phosphatidate transport via ABC system (n-C18:1, periplasm)
   ATP [cytosol] + H2O [cytosol] + 1,2-dioctadec-11-enoyl-sn-glycerol 3-phosphate [cytosol] => ADP [cytosol] + H+ [cytosol] + Phosphate [cytosol] + 1,2-dioctadec-11-enoyl-sn-glycerol 3-phosphate [periplasm]
   Genes: WP_074200797.1 or WP_074201008.1

65. Phenylacetic acid transport via sodium symport MSF
   Sodium [periplasm] + Phenylacetic acid [periplasm] <=> Sodium [cytosol] + Phenylacetic acid [cytosol]

66. Phosphatidylethanolamine transport via ABC system (n-C12:0, periplasm)
   ATP [cytosol] + H2O [cytosol] + Phosphatidylethanolamine (didodecanoyl, n-C12:0) [cytosol] => ADP [cytosol] + H+ [cytosol] + Phosphate [cytosol] + Phosphatidylethanolamine (didodecanoyl, n-C12:0) [periplasm]
   Genes: WP_074200797.1 or WP_074201008.1 or WP_084188284.1

67. Phosphatidylethanolamine transport via ABC system (n-C14:0, periplasm)
   ATP [cytosol] + H2O [cytosol] + Phosphatidylethanolamine (ditetradecanoyl, n-C14:0) [cytosol] => ADP [cytosol] + H+ [cytosol] + Phosphate [cytosol] + Phosphatidylethanolamine (ditetradecanoyl, n-C14:0) [periplasm]
   Genes: WP_074200797.1 or WP_074201008.1

68. Phosphatidylethanolamine transport via ABC system (n-C14:1, periplasm)
   ATP [cytosol] + H2O [cytosol] + Phosphatidylethanolamine (ditetradec-7-enoyl, n-C14:1) [cytosol] => ADP [cytosol] + H+ [cytosol] + Phosphate [cytosol] + Phosphatidylethanolamine (ditetradec-7-enoyl, n-C14:1) [periplasm]
   Genes: WP_074200797.1 or WP_074201008.1

69. Phosphatidylethanolamine transport via ABC system (n-C16:0, periplasm)
   ATP [cytosol] + H2O [cytosol] + Phosphatidylethanolamine (dihexadecanoyl, n-C16:0) [cytosol] => ADP [cytosol] + H+ [cytosol] + Phosphate [cytosol] + Phosphatidylethanolamine (dihexadecanoyl, n-C16:0) [periplasm]
   Genes: WP_074200797.1 or WP_074201008.1 or WP_084188284.1

70. Phosphatidylethanolamine transport via ABC system (n-C16:1, periplasm)
   ATP [cytosol] + H2O [cytosol] + Phosphatidylethanolamine (dihexadec-9enoyl, n-C16:1) [cytosol] => ADP [cytosol] + H+ [cytosol] + Phosphate [cytosol] + Phosphatidylethanolamine (dihexadec-9enoyl, n-C16:1) [periplasm]
   Genes: WP_074200797.1 or WP_074201008.1 or WP_084188284.1

71. Phosphatidylethanolamine transport via ABC system (n-C18:0, periplasm)
   ATP [cytosol] + H2O [cytosol] + Phosphatidylethanolamine (dioctadecanoyl, n-C18:0) [cytosol] => ADP [cytosol] + H+ [cytosol] + Phosphate [cytosol] + Phosphatidylethanolamine (dioctadecanoyl, n-C18:0) [periplasm]
   Genes: WP_074200797.1 or WP_074201008.1 or WP_084188284.1

72. Phosphatidylethanolamine transport via ABC system (n-C18:1, periplasm)
   ATP [cytosol] + H2O [cytosol] + Phosphatidylethanolamine (dioctadec-11-enoyl, n-C18:1) [cytosol] => ADP [cytosol] + H+ [cytosol] + Phosphate [cytosol] + Phosphatidylethanolamine (dioctadec-11-enoyl, n-C18:1) [periplasm]
   Genes: WP_074200797.1 or WP_074201008.1 or WP_084188284.1

73. Phosphatidylglycerol transport via ABC system (n-C12:0, periplasm)
   ATP [cytosol] + H2O [cytosol] + Phosphatidylglycerol (didodecanoyl, n-C12:0) [cytosol] => ADP [cytosol] + H+ [cytosol] + Phosphate [cytosol] + Phosphatidylglycerol (didodecanoyl, n-C12:0) [periplasm]
   Genes: WP_074200797.1 or WP_074201008.1

74. Phosphatidylglycerol transport via ABC system (n-C14:0, periplasm)
   ATP [cytosol] + H2O [cytosol] + Phosphatidylglycerol (ditetradecanoyl, n-C14:0) [cytosol] => ADP [cytosol] + H+ [cytosol] + Phosphate [cytosol] + Phosphatidylglycerol (ditetradecanoyl, n-C14:0) [periplasm]
   Genes: WP_074200797.1 or WP_074201008.1

75. Phosphatidylglycerol transport via ABC system (n-C14:1, periplasm)
   ATP [cytosol] + H2O [cytosol] + Phosphatidylglycerol (ditetradec-7-enoyl, n-C14:1) [cytosol] => ADP [cytosol] + H+ [cytosol] + Phosphate [cytosol] + Phosphatidylglycerol (ditetradec-7-enoyl, n-C14:1) [periplasm]
   Genes: WP_074200797.1 or WP_074201008.1

76. Phosphatidylglycerol transport via ABC system (n-C16:0, periplasm)
   ATP [cytosol] + H2O [cytosol] + Phosphatidylglycerol (dihexadecanoyl, n-C16:0) [cytosol] => ADP [cytosol] + H+ [cytosol] + Phosphate [cytosol] + Phosphatidylglycerol (dihexadecanoyl, n-C16:0) [periplasm]
   Genes: WP_074200797.1 or WP_074201008.1

77. Phosphatidylglycerol transport via ABC system (n-C16:1, periplasm)
   ATP [cytosol] + H2O [cytosol] + Phosphatidylglycerol (dihexadec-9-enoyl, n-C16:1) [cytosol] => ADP [cytosol] + H+ [cytosol] + Phosphate [cytosol] + Phosphatidylglycerol (dihexadec-9-enoyl, n-C16:1) [periplasm]
   Genes: WP_074200797.1 or WP_074201008.1

78. Phosphatidylglycerol transport via ABC system (n-C18:0, periplasm)
   ATP [cytosol] + H2O [cytosol] + Phosphatidylglycerol (dioctadecanoyl, n-C18:0) [cytosol] => ADP [cytosol] + H+ [cytosol] + Phosphate [cytosol] + Phosphatidylglycerol (dioctadecanoyl, n-C18:0) [periplasm]
   Genes: WP_074200797.1 or WP_074201008.1

79. Phosphatidylglycerol transport via ABC system (n-C18:1, periplasm)
   ATP [cytosol] + H2O [cytosol] + Phosphatidylglycerol (dioctadec-11-enoyl, n-C18:1) [cytosol] => ADP [cytosol] + H+ [cytosol] + Phosphate [cytosol] + Phosphatidylglycerol (dioctadec-11-enoyl, n-C18:1) [periplasm]
   Genes: WP_074200797.1 or WP_074201008.1

80. Phosphatidylglycerophosphate transport via ABC system (n-C12:0, periplasm)
   ATP [cytosol] + H2O [cytosol] + Phosphatidylglycerophosphate (didodecanoyl, n-C12:0) [cytosol] => ADP [cytosol] + H+ [cytosol] + Phosphate [cytosol] + Phosphatidylglycerophosphate (didodecanoyl, n-C12:0) [periplasm]
   Genes: WP_074200797.1 or WP_074201008.1 or WP_084188284.1

81. Phosphatidylglycerophosphate transport via ABC system (n-C14:0, periplasm)
   ATP [cytosol] + H2O [cytosol] + Phosphatidylglycerophosphate (ditetradecanoyl, n-C14:0) [cytosol] => ADP [cytosol] + H+ [cytosol] + Phosphate [cytosol] + Phosphatidylglycerophosphate (ditetradecanoyl, n-C14:0) [periplasm]
   Genes: WP_074200797.1 or WP_074201008.1

82. Phosphatidylglycerophosphate transport via ABC system (n-C14:1, periplasm)
   ATP [cytosol] + H2O [cytosol] + Phosphatidylglycerophosphate (ditetradec-7-enoyl, n-C14:1) [cytosol] => ADP [cytosol] + H+ [cytosol] + Phosphate [cytosol] + Phosphatidylglycerophosphate (ditetradec-7-enoyl, n-C14:1) [periplasm]
   Genes: WP_074200797.1 or WP_074201008.1

83. Phosphatidylglycerophosphate transport via ABC system (n-C16:0, periplasm)
   ATP [cytosol] + H2O [cytosol] + Phosphatidylglycerophosphate (dihexadecanoyl, n-C16:0) [cytosol] => ADP [cytosol] + H+ [cytosol] + Phosphate [cytosol] + Phosphatidylglycerophosphate (dihexadecanoyl, n-C16:0) [periplasm]
   Genes: WP_074200797.1 or WP_074201008.1 or WP_084188284.1

84. Phosphatidylglycerophosphate transport via ABC system (n-C16:1, periplasm)
   ATP [cytosol] + H2O [cytosol] + Phosphatidylglycerophosphate (dihexadec-9-enoyl, n-C16:1) [cytosol] => ADP [cytosol] + H+ [cytosol] + Phosphate [cytosol] + Phosphatidylglycerophosphate (dihexadec-9-enoyl, n-C16:1) [periplasm]
   Genes: WP_074200797.1 or WP_074201008.1 or WP_084188284.1

85. Phosphatidylglycerophosphate transport via ABC system (n-C18:0, periplasm)
   ATP [cytosol] + H2O [cytosol] + Phosphatidylglycerophosphate (dioctadecanoyl, n-C18:0) [cytosol] => ADP [cytosol] + H+ [cytosol] + Phosphate [cytosol] + Phosphatidylglycerophosphate (dioctadecanoyl, n-C18:0) [periplasm]
   Genes: WP_074200797.1 or WP_074201008.1 or WP_084188284.1

86. Phosphatidylglycerophosphate transport via ABC system (n-C18:1, periplasm)
   ATP [cytosol] + H2O [cytosol] + Phosphatidylglycerophosphate (dioctadec-11-enoyl, n-C18:1) [cytosol] => ADP [cytosol] + H+ [cytosol] + Phosphate [cytosol] + Phosphatidylglycerophosphate (dioctadec-11-enoyl, n-C18:1) [periplasm]
   Genes: WP_074200797.1 or WP_074201008.1 or WP_084188284.1

87. Protoheme transport via ABC system (periplasm), EC 3.6.3.41
   ATP [cytosol] + H2O [cytosol] + Protoheme [cytosol] => ADP [cytosol] + H+ [cytosol] + Phosphate [cytosol] + Protoheme [periplasm]
   Genes: WP_074200881.1 and WP_074200882.1 and WP_074200883.1

88. L-Prolinylglycine (Pro-Gly) transport via ABC system (periplasm)
   ATP [cytosol] + H2O [cytosol] + L-Prolinylglycine [periplasm] => ADP [cytosol] + H+ [cytosol] + Phosphate [cytosol] + L-Prolinylglycine [cytosol]

89. Pyruvate reversible transport via proton symport (periplasm)
   H+ [periplasm] + Pyruvate [periplasm] <=> H+ [cytosol] + Pyruvate [cytosol]
   Genes: WP_074201346.1

90. Pyruvate transport via sodium symport
   Sodium [periplasm] + Pyruvate [periplasm] => Sodium [cytosol] + Pyruvate [cytosol]
   Genes: WP_074201346.1

91. Salmochelin S4 transport via ABC system periplasm
   ATP [cytosol] + H2O [cytosol] + Salmochelin-S4 [cytosol] => ADP [cytosol] + H+ [cytosol] + Phosphate [cytosol] + Salmochelin-S4 [periplasm]
   Genes: WP_084188284.1

92. Toluene transport via diffusion
   Toluene [periplasm] <=> Toluene [cytosol]

93. UHBZ1t LPAREN pp RPAREN
   H+ [periplasm] + 4-Hydroxybenzoate [periplasm] <=> 4-Hydroxybenzoate [cytosol] + H+ [cytosol]

94. L-valine reversible transport via proton symport (periplasm)
   H+ [periplasm] + L-Valine [periplasm] <=> H+ [cytosol] + L-Valine [cytosol]

95. Glutathione export via ABC system (cytoplasm to periplasm)
   ATP [cytosol] + Reduced glutathione [cytosol] + H2O [cytosol] => ADP [cytosol] + H+ [cytosol] + Phosphate [cytosol] + Reduced glutathione [periplasm]
   Genes: WP_074201008.1 or (WP_074200482.1 and WP_084188284.1)

96. Reduced glutathione via ABC system (periplasm)
   ATP [cytosol] + H2O [cytosol] + Reduced glutathione [periplasm] => ADP [cytosol] + Reduced glutathione [cytosol] + H+ [cytosol] + Phosphate [cytosol]
   Genes: WP_074201153.1 and WP_074201154.1 and WP_074201299.1 and WP_074201422.1

Genes: WP_074201346.1, WP_074200732.1, WP_074201418.1, WP_074200482.1, WP_084188284.1, WP_074201713.1, WP_074201008.1, WP_074201153.1, WP_074201154.1, WP_074201299.1, WP_074201422.1, WP_074200797.1, WP_074201772.1, WP_074200881.1, WP_074200882.1, WP_074200883.1